# Galactose metabolism - Nakaseomyces glabratus
KEGG pathway cgr00052
Organism: Nakaseomyces glabratus (Eukaryotes > Fungi > Ascomycetes > Saccharomycetes)
Derived from the reference map by orthology, which does not show that the pathway is active here.
Class: Metabolism > Carbohydrate metabolism

Reactions:
- D-Tagatose 6-phosphate <=> D-Tagatose 1,6-bisphosphate. D-Tagatose 6-phosphate + ATP <=> D-Tagatose 1,6-bisphosphate + ADP (R03236, EC 2.7.1.11). Catalysed by 6-phosphofructokinase 1: PFK1 (2887882), GVI51_I05467 (2889342), PFK2 (2891046).
- D-Tagatose 6-phosphate <=> D-Tagatose 1,6-bisphosphate. CTP + D-Tagatose 6-phosphate <=> CDP + D-Tagatose 1,6-bisphosphate (R03237, EC 2.7.1.11). Catalysed by 6-phosphofructokinase 1: PFK1, GVI51_I05467, PFK2.
- D-Tagatose 6-phosphate <=> D-Tagatose 1,6-bisphosphate. UTP + D-Tagatose 6-phosphate <=> UDP + D-Tagatose 1,6-bisphosphate (R03238, EC 2.7.1.11). Catalysed by 6-phosphofructokinase 1: PFK1, GVI51_I05467, PFK2.
- D-Tagatose 6-phosphate <=> D-Tagatose 1,6-bisphosphate. ITP + D-Tagatose 6-phosphate <=> IDP + D-Tagatose 1,6-bisphosphate (R03239, EC 2.7.1.11). Catalysed by 6-phosphofructokinase 1: PFK1, GVI51_I05467, PFK2.
- alpha-D-Glucose <=> alpha-D-Glucose 6-phosphate. ATP + alpha-D-Glucose <=> ADP + alpha-D-Glucose 6-phosphate (R01786, EC 2.7.1.1). Catalysed by hexokinase: GVI51_A04631 (2886356), GVI51_B00583 (2886595), GLK1 (2887872), HXK2 (2888498), GVI51_M00583 (2891598).
- D-Glucose 1-phosphate <=> UDP-glucose. UTP + D-Glucose 1-phosphate <=> Diphosphate + UDP-glucose (R00289, EC 2.7.7.9). Catalysed by UTP--glucose-1-phosphate uridylyltransferase: UGP1 (2890675).
- D-Glucose 1-phosphate <=> alpha-D-Glucose 6-phosphate (R00959, EC 5.4.2.2). Catalysed by phosphoglucomutase: GVI51_K03245 (2890174), PGM1 (2890378), GVI51_M02849 (2891484).

Compounds on the reference map, across all species:
UDP-glucose; D-Glucose; UDP-alpha-D-galactose; D-Fructose 6-phosphate; Sucrose; D-Fructose; D-Glucose 1-phosphate; Glycerone phosphate; Glycerol; D-Glyceraldehyde 3-phosphate; D-Galactose; myo-Inositol; D-Mannose; Lactose; alpha-D-Glucose; alpha-D-Galactose 1-phosphate; Raffinose; D-Glyceraldehyde; alpha-D-Glucose 6-phosphate; D-Sorbitol; D-Tagatose; D-Galactonate; alpha-D-Galactose; D-Tagatose 6-phosphate; D-Galactose 6-phosphate; N-Acetyl-D-galactosamine; 2-Dehydro-3-deoxy-D-galactonate; alpha-D-Galactosyl-(1->3)-1D-myo-inositol; 2-Dehydro-3-deoxy-6-phospho-D-galactonate; Stachyose; Galactitol; D-Galactosamine; D-Galactono-1,5-lactone; D-Galactono-1,4-lactone; UDP-alpha-D-galactofuranose; D-Tagatose 1,6-bisphosphate; Lactose 6'-phosphate; Melibiitol; Epimelibiose; 3-beta-D-Galactosyl-sn-glycerol; Melibiose; D-Gal alpha 1->6D-Gal alpha 1->6D-Glucose; Galactan; Galactitol 1-phosphate; N-Acetyl-D-galactosamine 6-phosphate; D-Galactosamine 6-phosphate

Related pathways:
- Glycolysis / Gluconeogenesis; Pentose phosphate pathway; Pentose and glucuronate interconversions; Fructose and mannose metabolism; Amino sugar and nucleotide sugar metabolism
